A KEGG organism pathway
Organism: Salmo salar (Atlantic salmon) (Eukaryotes > Animals > Fishes > other Teleostei)
Projected from a reference pathway through KEGG orthologs, so not all of it need apply to this organism.

Reactions
* Phosphatidylcholine <=> Arachidonate. Phosphatidylcholine + H2O <=> 1-Acyl-sn-glycero-3-phosphocholine + Arachidonate (R01317, EC 3.1.1.4). Catalysed by secretory phospholipase A2: 106563359, 106564098, PG12B (106564939), pla2g3 (106568300), pla2g12b (106578797), 106579941, proca1 (106581195), 106585295, pla2g1b (106585490), 106585491, PG12B (106588082), 106593742, pla2g10 (106601151), PG12A (106602299), 106607234, PG12A (106610304), 106610307, 106612799; phospholipase B1, membrane-associated: 106571632, si:dkey-177p2.18 (106571734), 106608185; cytosolic phospholipase A2: pla2g4ab (106560559), pla2g4f.1 (106576937), 106577820, 106577823, 106577847, 106583972, 106599096; calcium-independent phospholipase A2: pla2g6 (106591452); HRAS-like suppressor 3: 106563468, TIG3 (106604378), 106604379, 106604416, TIG3 (106612085).
* Arachidonate => Prostaglandin G2. Arachidonate + 2 Oxygen <=> Prostaglandin G2 (R01590, EC 1.14.99.1). Catalysed by prostaglandin-endoperoxide synthase 1: pgh1 (100195345), ptgs1 (106585418); prostaglandin-endoperoxide synthase 2: cox-2 (100136456), ptgs2b (106560558), 106583970, 106599098.
* Prostaglandin G2 => Prostaglandin H2. Prostaglandin H2 + Acceptor + H2O <=> Prostaglandin G2 + Reduced acceptor (R00073, EC 1.14.99.1). Catalysed by prostaglandin-endoperoxide synthase 1: pgh1, ptgs1; prostaglandin-endoperoxide synthase 2: cox-2, ptgs2b, 106583970, 106599098.
* Prostaglandin F2alpha => 15-Keto-prostaglandin F2alpha. Prostaglandin F2alpha + NAD+ <=> 15-Keto-prostaglandin F2alpha + NADH + H+ (R02683, EC 1.1.1.141). Catalysed by 15-hydroxyprostaglandin dehydrogenase (NAD): zgc:56585 (100196521), PGDH (106602382), PGDH (106610167).
* Prostaglandin H2 <=> Prostaglandin E2 (R02265, EC 5.3.99.3). Catalysed by microsomal prostaglandin-E synthase 2: 106570430, 106579969, ptgesl (106585457); microsomal prostaglandin-E synthase 1: 106562718, ptges (106569712); cytosolic prostaglandin-E synthase: TEBP (106566721), TEBP (106567008), TEBP (106571940), TEBP (106572696).
* Prostaglandin E2 => (5Z,13E)-11alpha-Hydroxy-9,15-dioxoprost-5,13-dienoate. Prostaglandin E2 + NAD+ <=> (5Z,13E)-11alpha-Hydroxy-9,15-dioxoprost-5,13-dienoate + NADH + H+ (R02580, EC 1.1.1.141). Catalysed by 15-hydroxyprostaglandin dehydrogenase (NAD): zgc:56585, PGDH.
* (5Z,13E)-11alpha-Hydroxy-9,15-dioxoprost-5,13-dienoate => (5Z)-11alpha-Hydroxy-9,15-dioxoprostanoate. (5Z)-11alpha-Hydroxy-9,15-dioxoprostanoate + NAD+ <=> (5Z,13E)-11alpha-Hydroxy-9,15-dioxoprost-5,13-dienoate + NADH + H+ (R04556, EC 1.3.1.48). Catalysed by prostaglandin reductase 3: zadh2 (106583516); prostaglandin reductase 1: 106577270, 106577824, ptgr1.1 (106608861); prostaglandin reductase 2: ptgr2 (100195778).
* (5Z,13E)-11alpha-Hydroxy-9,15-dioxoprost-5,13-dienoate => (5Z)-11alpha-Hydroxy-9,15-dioxoprostanoate. (5Z)-11alpha-Hydroxy-9,15-dioxoprostanoate + NADP+ <=> (5Z,13E)-11alpha-Hydroxy-9,15-dioxoprost-5,13-dienoate + NADPH + H+ (R04557, EC 1.3.1.48). Catalysed by prostaglandin reductase 3: zadh2; prostaglandin reductase 1: 106577270, 106577824, ptgr1.1; prostaglandin reductase 2: ptgr2.
* Prostaglandin E2 => Prostaglandin F2alpha. Prostaglandin F2alpha + NADP+ <=> Prostaglandin E2 + NADPH + H+ (R02581, EC 1.1.1.184, 1.1.1.189). Catalysed by carbonyl reductase 1: DHCA (106563564), DHCA (106563565), 106563632, cbr1 (106575082), 106586631.
* Prostaglandin H2 <=> Prostaglandin D2 (R02266, EC 5.3.99.2). Catalysed by prostaglandin-H2 D-isomerase: CYTB (106563592), LIPO (106578378), 106590529, LIPO (106590538), 106590877, LIPO (106603057); prostaglandin-H2 D-isomerase / glutathione transferase: hpgds (100196042).
* Prostaglandin H2 <=> Prostaglandin I2 (R02267, EC 5.3.99.4). Catalysed by prostacyclin synthase: ptgis (106565340), 106565585, 106583179, 106583533.
* Prostaglandin H2 <=> Thromboxane A2 (R02268, EC 5.3.99.5). Catalysed by thromboxane-A synthase: thas (100306773), 106561393.
* Prostaglandin H2 => Prostaglandin F2alpha. Thioredoxin + Prostaglandin H2 <=> Thioredoxin disulfide + Prostaglandin F2alpha (R09506, EC 1.11.1.20). Catalysed by prostamide/prostaglandin F2alpha synthase: prxl2b (106582827).
* Arachidonate => 15(S)-HPETE. Arachidonate + Oxygen <=> 15(S)-HPETE (R01593, EC 1.13.11.33). Catalysed by arachidonate 15-lipoxygenase (second type) / 8-lipoxygenase (S-type): loxe3 (100194745), 106593018.
* 15(S)-HPETE => (15S)-15-Hydroxy-5,8,11-cis-13-trans-eicosatetraenoate. 2 Glutathione + 15(S)-HPETE <=> Glutathione disulfide + (15S)-15-Hydroxy-5,8,11-cis-13-trans-eicosatetraenoate + H2O (R07035, EC 1.11.1.12). Catalysed by phospholipid-hydroperoxide glutathione peroxidase: gpx4b (100194734), gpx4a (106573579).
* 15(S)-HPETE <=> 15H-11,12-EETA (R07042, EC 1.14.14.1). Catalysed by cytochrome P450 family 2 subfamily J: 106584062.
* 15H-11,12-EETA => 11,12,15-THETA. 15H-11,12-EETA + H2O <=> 11,12,15-THETA (R07044, EC 1.14.14.1). Catalysed by cytochrome P450 family 2 subfamily J: 106584062.
* 15(S)-HPETE <=> 11H-14,15-EETA (R07043, EC 1.14.14.1). Catalysed by cytochrome P450 family 2 subfamily J: 106584062.
* 11H-14,15-EETA => 11,14,15-THETA. 11H-14,15-EETA + H2O <=> 11,14,15-THETA (R07045, EC 1.14.14.1). Catalysed by cytochrome P450 family 2 subfamily J: 106584062.
* Arachidonate => 5(S)-HPETE. Arachidonate + Oxygen <=> 5(S)-HPETE (R01595, EC 1.13.11.34). Catalysed by arachidonate 5-lipoxygenase: alox5a (100194803), 106613187.
* 5(S)-HPETE => Leukotriene A4. 5(S)-HPETE <=> Leukotriene A4 + H2O (R03058, EC 1.13.11.34). Catalysed by arachidonate 5-lipoxygenase: alox5a, 106613187.
* Leukotriene A4 => Leukotriene B4. Leukotriene A4 + H2O <=> Leukotriene B4 (R03057, EC 3.3.2.6). Catalysed by leukotriene-A4 hydrolase: lkha4 (100195091), 106576033.
* Leukotriene B4 => 12-Keto-leukotriene B4. Leukotriene B4 + NAD+ <=> 12-Keto-leukotriene B4 + H+ + NADH (R03863, EC 1.3.1.48). Catalysed by prostaglandin reductase 3: zadh2; prostaglandin reductase 1: 106577270, 106577824, ptgr1.1; prostaglandin reductase 2: ptgr2.
* Leukotriene B4 => 12-Keto-leukotriene B4. Leukotriene B4 + NADP+ <=> 12-Keto-leukotriene B4 + H+ + NADPH (R03864, EC 1.3.1.48). Catalysed by prostaglandin reductase 3: zadh2; prostaglandin reductase 1: 106577270, 106577824, ptgr1.1; prostaglandin reductase 2: ptgr2.
* Leukotriene A4 => Leukotriene C4. Leukotriene A4 + Glutathione <=> Leukotriene C4 (R03059, EC 4.4.1.20). Catalysed by leukotriene-C4 synthase: ltc4s (106611597).
* Leukotriene C4 => Leukotriene D4. Leukotriene C4 + H2O <=> Leukotriene D4 + L-Glutamate (R09875, EC 3.4.19.14). Catalysed by gamma-glutamyltranspeptidase / glutathione hydrolase / leukotriene-C4 hydrolase: ggt1b (100195220), ggt5b (100380443), 106568230, 106568231, ggt2 (106579829), 106579933, 106580216, 106580279, ggt5a (106585500), 106585501.
* 5(S)-HPETE => 5(S)-HETE. 2 Glutathione + 5(S)-HPETE <=> Glutathione disulfide + 5(S)-HETE + H2O (R07034, EC 1.11.1.12). Catalysed by phospholipid-hydroperoxide glutathione peroxidase: gpx4b, gpx4a.
* Arachidonate => 12(S)-HPETE. Arachidonate + Oxygen <=> 12(S)-HPETE (R01596, EC 1.13.11.31). Catalysed by arachidonate 12-lipoxygenase: lox12 (100380705), alox12 (106608934).
* 12(S)-HPETE <=> Hepoxilin A3 (R07039, EC 5.4.4.7). Catalysed by hydroperoxy icosatetraenoate dehydratase/isomerase: loxe3, 106593018, 106602265, 106602285, 106607993, 106607999, 106610314, 106610332.
* 12(S)-HPETE <=> Hepoxilin B3 (R07040, EC 5.4.4.7). Catalysed by hydroperoxy icosatetraenoate dehydratase/isomerase: loxe3, 106593018, 106602265, 106602285, 106607993, 106607999, 106610314, 106610332.
* 12(S)-HPETE => 12(S)-HETE. 2 Glutathione + 12(S)-HPETE <=> Glutathione disulfide + 12(S)-HETE + H2O (R13043, EC 1.11.1.12). Catalysed by phospholipid-hydroperoxide glutathione peroxidase: gpx4b, gpx4a.
* 12(S)-HPETE => 12-OxoETE. 12(S)-HPETE <=> 12-OxoETE + H2O (R13045, EC 4.2.1.152). Catalysed by hydroperoxy icosatetraenoate dehydratase/isomerase: loxe3, 106593018, 106602265, 106602285, 106607993, 106607999, 106610314, 106610332.
* 12(R)-HPETE => 12-OxoETE. 12(R)-HPETE <=> 12-OxoETE + H2O (R13044, EC 4.2.1.152). Catalysed by hydroperoxy icosatetraenoate dehydratase/isomerase: loxe3, 106593018, 106602265, 106602285, 106607993, 106607999, 106610314, 106610332.
* Arachidonate => 20-HETE. Arachidonate + [Reduced NADPH---hemoprotein reductase] + Oxygen <=> 20-HETE + [Oxidized NADPH---hemoprotein reductase] + H2O (R07041, EC 1.14.14.80). Catalysed by long-chain fatty acid omega-monooxygenase: 106602293, 106610337.
* Arachidonate => 19(S)-HETE. Arachidonate + [Reduced NADPH---hemoprotein reductase] + Oxygen <=> 19(S)-HETE + [Oxidized NADPH---hemoprotein reductase] + H2O (R07046, EC 1.14.14.1, 1.14.14.80). Catalysed by cytochrome P450 family 2 subfamily J: 106584062; long-chain fatty acid omega-monooxygenase: 106602293, 106610337.
* Arachidonate => 14,15-EET. Arachidonate + Oxygen + NADPH + H+ <=> 14,15-EET + NADP+ + H2O (R07048, EC 1.14.14.1). Catalysed by cytochrome P450 family 2 subfamily J: 106584062.
* 14,15-EET => 14,15-DHET. 14,15-EET + H2O <=> 14,15-DHET (R07108, EC 3.3.2.10). Catalysed by soluble epoxide hydrolase / lipid-phosphate phosphatase: ephx2 (106604359), HYES (106611412).
* Arachidonate => 11,12-EET. Arachidonate + Oxygen + NADPH + H+ <=> 11,12-EET + NADP+ + H2O (R07050, EC 1.14.14.1). Catalysed by cytochrome P450 family 2 subfamily J: 106584062.
* 11,12-EET => 11,12-DHET. 11,12-EET + H2O <=> 11,12-DHET (R07109, EC 3.3.2.10). Catalysed by soluble epoxide hydrolase / lipid-phosphate phosphatase: ephx2, HYES.
* Arachidonate => 8,9-EET. Arachidonate + Oxygen + NADPH + H+ <=> 8,9-EET + NADP+ + H2O (R07051, EC 1.14.14.1). Catalysed by cytochrome P450 family 2 subfamily J: 106584062.
* 8,9-EET => 8,9-DHET. 8,9-EET + H2O <=> 8,9-DHET (R07110, EC 3.3.2.10). Catalysed by soluble epoxide hydrolase / lipid-phosphate phosphatase: ephx2, HYES.
* Arachidonate => 5,6-EET. Arachidonate + Oxygen + NADPH + H+ <=> 5,6-EET + NADP+ + H2O (R07052, EC 1.14.14.1). Catalysed by cytochrome P450 family 2 subfamily J: 106584062.
* 5,6-EET => 5,6-DHET. 5,6-EET + H2O <=> 5,6-DHET (R07111, EC 3.3.2.10). Catalysed by soluble epoxide hydrolase / lipid-phosphate phosphatase: ephx2, HYES.
* Arachidonate => 8(S)-HPETE. Arachidonate + Oxygen <=> 8(S)-HPETE (R07053, EC 1.13.11.-). Catalysed by arachidonate 15-lipoxygenase (second type) / 8-lipoxygenase (S-type): loxe3, 106593018.

Name of this pathway: Arachidonic acid metabolism - Salmo salar (Atlantic salmon)
KEGG pathway sasa00590
Class: Metabolism > Lipid metabolism
